folate polyglutamylation II

Organism: Vitis vinifera
Source: GrapeCyc enzyme list, placed on PMN pathways by enzyme name (computationally predicted pathway/genome database)

Reaction steps:
1. a tetrahydrofolate + n-1 H2O => 5,6,7,8-tetrahydrofolate + n-1 L-glutamate (EC 3.4.19.9; RXN-3741)
   enzyme: Folatepolyglutamate(n), encoded by Vitvi19g00073
   follows step 2
2. a folylpolyglutamate(n) + L-glutamate + ATP => a folylpolyglutamate(n) + phosphate + ADP (EC 6.3.2.17; RXN-3742)
   no enzyme is linked to this step in the database

Genes (1): Vitvi19g00073

Identifier: PWY-2161B-PMN
Pathway class: Folate Biosynthesis
Linked pathways: tetrahydrofolate biosynthesis II

Summary (from the reference record of this pathway):
General background: Folates represent key compounds involved in one-carbon metabolism including the biosynthesis of methionine, purines, thymidylate and panthotenate [PMID 11337394]. In general, tetrahydrofolates have a γ-linked polyglutamyl tail with up to seven residues linked to the first glutamate which are subject to ongoing synthesis and turnover [PMID 11960743]. The polyglutamyl tail has been discussed as critical pre-condition for enzyme activity; whereas in contrast to that most carriers prefer monoglutamates [PMID 11310973] About the pathway: There are two enzymes involved in this pathway, the folylpolyglutamate synthase that catalyzes the conversion of folates to polyglutamates and the γ-glutamyl hydrolase (also referred to as pteroyl-γ-glutamyl hydrolase that catalyzes the opposite reaction. Both folypolylglutamate synthase and γ-glutamyl hydrolase exist in Arabidopsis as small gene families. Three cDNA's encoded for folylpolyglutamate synthetase activity (FPGS) but did not exhibit any dihydrofolate synthetase activity (DHFS). The FPGS in generating the polyglutamylated isoforms prevent the transport of unconjugated tetrahydrofolates and process their cell-compartment-dependent biosynthesis [PMID 11752472]. The γ-glutamyl hydrolase has been shown to exist in Arabidopsis in a small family of genes that are tandemly arranged on chromosome 1. Two out of those three genes encoding for the hydrolase have been recombinant expressed and partially characterized in E. coli. They differ in terms of their cleavage pattern indicating that they may complement each other in hydrolyzing the polyglutamyl tail in vivo [PMID 15961386]. It is also interesting to notice the finding that folate deglutamylation may occur extracellularly in plants although the physiological meaning remains to be determined [PMID 8912628].
